LPS lipid A biosynthesis in Fervidicella metallireducens AeB

Class: Bacterial outer membrane biogenesis. Proteins placed by automatic annotation (unreviewed entries).

Member: glucosamine-1-phosphate N-acetyltransferase (EC 2.3.1.157); UDP-N-acetylglucosamine diphosphorylase (EC 2.7.7.23). Genes: glmU (Q428_10705, A0A017RTF5)
  alpha-D-glucosamine 1-phosphate + acetyl-CoA = N-acetyl-alpha-D-glucosamine 1-phosphate + CoA + H(+) [RHEA:13725]
  N-acetyl-alpha-D-glucosamine 1-phosphate + UTP + H(+) = UDP-N-acetyl-alpha-D-glucosamine + diphosphate [RHEA:13509]
